L-homocysteine biosynthesis in Plasmodium vinckei petteri

Class: Amino-acid biosynthesis. Proteins placed by automatic annotation (unreviewed entries).

Sub-pathway: L-homocysteine from S-adenosyl-L-homocysteine
Step 1 of 1: adenosylhomocysteinase (EC 3.13.2.1). Genes: PVPCR_1203670 (W7AUR7)
  S-adenosyl-L-homocysteine + H2O = L-homocysteine + adenosine [RHEA:21708]
